Ubiquinone and other terpenoid-quinone biosynthesis - Dermatophagoides farinae (American house dust mite)
KEGG pathway dfr00130
Organism: Dermatophagoides farinae (American house dust mite) (Eukaryotes > Animals > other Arthropods > Chelicerates)
Derived from the reference map by orthology, which does not show that the pathway is active here.
Only part of this genome's gene assignments is listed here.
Class: Metabolism > Metabolism of cofactors and vitamins

[Ubiquinone biosynthesis, eukaryotes, 4-hydroxybenzoate + polyprenyl-PP => ubiquinone (module M00128, partly present)]
1. 4-Hydroxybenzoate + all-trans-Polyprenyl diphosphate => 4-Hydroxy-3-polyprenylbenzoate. all-trans-Polyprenyl diphosphate + 4-Hydroxybenzoate <=> 4-Hydroxy-3-polyprenylbenzoate + Diphosphate (R05000, EC 2.5.1.39). Catalysed by 4-hydroxybenzoate polyprenyltransferase: Coq2 (124500143).
2. 4-Hydroxy-3-polyprenylbenzoate => 3,4-Dihydroxy-5-polyprenylbenzoate. 4-Hydroxy-3-polyprenylbenzoate + 2 Reduced [2Fe-2S] ferredoxin + Oxygen + 2 H+ <=> 3,4-Dihydroxy-5-polyprenylbenzoate + 2 Oxidized [2Fe-2S] ferredoxin + H2O (R08770, EC 1.14.15.45). Catalysed by 4-hydroxy-3-polyprenylbenzoate 5-hydroxylase / 2-methoxy-6-polyprenylphenol 4-hydroxylase: Coq6 (124495225).
3. 3,4-Dihydroxy-5-polyprenylbenzoate => 3-Methoxy-4-hydroxy-5-polyprenylbenzoate. 3,4-Dihydroxy-5-polyprenylbenzoate + S-Adenosyl-L-methionine <=> 3-Methoxy-4-hydroxy-5-polyprenylbenzoate + S-Adenosyl-L-homocysteine (R08771, EC 2.1.1.114). Catalysed by polyprenyldihydroxybenzoate methyltransferase / 3-demethylubiquinol 3-O-methyltransferase: 124495996.
4. 3-Methoxy-4-hydroxy-5-polyprenylbenzoate => 2-Polyprenyl-6-methoxyphenol. 3-Methoxy-4-hydroxy-5-polyprenylbenzoate <=> 2-Polyprenyl-6-methoxyphenol + CO2 (R08772, EC 4.1.1.130). Catalysed by 4-hydroxy-3-methoxy-5-polyprenylbenzoate decarboxylase: Coq4 (124495606).
5. 2-Polyprenyl-6-methoxyphenol => 2-Methoxy-6-all-trans-polyprenyl-1,4-benzoquinol. 2-Polyprenyl-6-methoxyphenol + 2 Reduced [2Fe-2S] ferredoxin + Oxygen + 2 H+ <=> 2-Methoxy-6-all-trans-polyprenyl-1,4-benzoquinol + 2 Oxidized [2Fe-2S] ferredoxin + H2O (R13426, EC 1.14.15.46). Catalysed by 4-hydroxy-3-polyprenylbenzoate 5-hydroxylase / 2-methoxy-6-polyprenylphenol 4-hydroxylase: Coq6.
6. 2-Methoxy-6-all-trans-polyprenyl-1,4-benzoquinol => 5-Methoxy-2-methyl-3-(all-trans-polyprenyl)benzene-1,4-diol. Reaction R09737.
7. 5-Methoxy-2-methyl-3-(all-trans-polyprenyl)benzene-1,4-diol <=> 2-Polyprenyl-3-methyl-6-methoxy-1,4-benzoquinone. Reaction R13456.
8. 2-Polyprenyl-3-methyl-6-methoxy-1,4-benzoquinone => 2-Polyprenyl-3-methyl-5-hydroxy-6-methoxy-1,4-benzoquinone. 2-Polyprenyl-3-methyl-6-methoxy-1,4-benzoquinone + NADH + Oxygen <=> 2-Polyprenyl-3-methyl-5-hydroxy-6-methoxy-1,4-benzoquinone + NAD+ + H2O (R13408, EC 1.14.13.253). Catalysed by 3-demethoxyubiquinone 3-hydroxylase (NADH): Coq7 (124490843).
9. 2-Polyprenyl-3-methyl-5-hydroxy-6-methoxy-1,4-benzoquinone <=> Ubiquinone. 2-Polyprenyl-3-methyl-5-hydroxy-6-methoxy-1,4-benzoquinone + S-Adenosyl-L-methionine <=> Ubiquinone + S-Adenosyl-L-homocysteine (R08781, EC 2.1.1.64). Catalysed by polyprenyldihydroxybenzoate methyltransferase / 3-demethylubiquinol 3-O-methyltransferase: 124495996.

[Further reactions]
* 5-Methoxy-2-methyl-3-(all-trans-polyprenyl)benzene-1,4-diol => 3-Demethylubiquinol. 5-Methoxy-2-methyl-3-(all-trans-polyprenyl)benzene-1,4-diol + Reduced acceptor + Oxygen <=> 3-Demethylubiquinol + Acceptor + H2O (R12067, EC 1.14.99.60). Catalysed by 3-demethoxyubiquinol 3-hydroxylase: Coq7.
* Phylloquinol => Vitamin K1 epoxide. Gla protein + Vitamin K1 epoxide + H2O <=> Gla protein precursor + Phylloquinol + CO2 + Oxygen (R05144, EC 4.1.1.90). Catalysed by vitamin K-dependent gamma-carboxylase: GC (124489784).
* Vitamin K1 epoxide => Phylloquinone. Phylloquinone + Oxidized dithiothreitol + H2O <=> Vitamin K1 epoxide + Dithiothreitol (R03511, EC 1.17.4.4). Catalysed by vitamin-K-epoxide reductase (warfarin-sensitive): Vkor (124497101).
* Links 2-Polyprenyl-3-methyl-6-methoxy-1,4-benzoquinone and 2-Polyprenyl-3-methyl-5-hydroxy-6-methoxy-1,4-benzoquinone. 2-Polyprenyl-3-methyl-6-methoxy-1,4-benzoquinone + Reduced acceptor + Oxygen <=> 2-Polyprenyl-3-methyl-5-hydroxy-6-methoxy-1,4-benzoquinone + Acceptor + H2O (R08775, EC 1.14.13.-). Catalysed by 3-demethoxyubiquinol 3-hydroxylase: Coq7.
* Menaquinol => 2,3-Epoxymenaquinone. 2,3-Epoxymenaquinone + Gla protein + H2O <=> Menaquinol + Gla protein precursor + CO2 + Oxygen (R09991, EC 4.1.1.90). Catalysed by vitamin K-dependent gamma-carboxylase: GC.
* 2,3-Epoxymenaquinone => Menaquinone. 2,3-Epoxymenaquinone + Dithiothreitol <=> Menaquinone + Oxidized dithiothreitol + H2O (R09992, EC 1.17.4.4). Catalysed by vitamin-K-epoxide reductase (warfarin-sensitive): Vkor.
* L-Tyrosine => 3-(4-Hydroxyphenyl)pyruvate. L-Tyrosine + 2-Oxoglutarate <=> 3-(4-Hydroxyphenyl)pyruvate + L-Glutamate (R00734, EC 2.6.1.5). Catalysed by tyrosine aminotransferase: Tat (124491562).
* 3-(4-Hydroxyphenyl)pyruvate => Homogentisate. 3-(4-Hydroxyphenyl)pyruvate + Oxygen <=> Homogentisate + CO2 (R02521, EC 1.13.11.27). Catalysed by 4-hydroxyphenylpyruvate dioxygenase: Hpd (124496544), 124498882.
* 4-Coumarate => p-Coumaroyl-CoA. ATP + 4-Coumarate + CoA <=> AMP + Diphosphate + p-Coumaroyl-CoA (R01616, EC 6.2.1.12). Catalysed by 4-coumarate--CoA ligase: 124490926, 124495460, 124495495, 124496147, 124496373.
* 2-Hexaprenyl-3-methyl-5-hydroxy-6-methoxy-1,4-benzoquinone => Ubiquinone. 2-Hexaprenyl-3-methyl-5-hydroxy-6-methoxy-1,4-benzoquinone + S-Adenosyl-L-methionine <=> Ubiquinone-6 + S-Adenosyl-L-homocysteine (R02175, EC 2.1.1.64). Catalysed by polyprenyldihydroxybenzoate methyltransferase / 3-demethylubiquinol 3-O-methyltransferase: 124495996.
* S-Adenosyl-L-methionine + 3-Demethylubiquinone-9 <=> S-Adenosyl-L-homocysteine + Ubiquinone-9 (R07235, EC 2.1.1.64). Catalysed by polyprenyldihydroxybenzoate methyltransferase / 3-demethylubiquinol 3-O-methyltransferase: 124495996.
* 2-Polyprenyl-6-methoxyphenol + Oxygen <=> 2-Polyprenyl-6-methoxy-1,4-benzoquinone + H2O (R08773, EC 1.14.13.-). Catalysed by 4-hydroxy-3-polyprenylbenzoate 5-hydroxylase / 2-methoxy-6-polyprenylphenol 4-hydroxylase: Coq6.
